Pathway: One carbon pool by folate - Leucobacter aridicollis
KEGG pathway lari00670
Organism: Leucobacter aridicollis (Prokaryotes > Bacteria > Actinomycetota > Leucobacter)
Derived from the reference map by orthology, which does not show that the pathway is active here.
Class: Metabolism > Metabolism of cofactors and vitamins

## C1-unit interconversion, prokaryotes (module M00140, partly present)
(1) Tetrahydrofolate <=> 5,10-Methylenetetrahydrofolate. 5,10-Methylenetetrahydrofolate + Glycine + H2O <=> Tetrahydrofolate + L-Serine (R00945, EC 2.1.2.1). Catalysed by glycine hydroxymethyltransferase: KI794_01565.
(2) 5,10-Methylenetetrahydrofolate <=> 5,10-Methenyltetrahydrofolate. 5,10-Methylenetetrahydrofolate + NADP+ <=> 5,10-Methenyltetrahydrofolate + NADPH (R01220, EC 1.5.1.5). Catalysed by methylenetetrahydrofolate dehydrogenase (NADP+) / methenyltetrahydrofolate cyclohydrolase: KI794_01570.
(3) 5,10-Methenyltetrahydrofolate <=> 10-Formyltetrahydrofolate. 5,10-Methenyltetrahydrofolate + H2O <=> 10-Formyltetrahydrofolate + H+ (R01655, EC 3.5.4.9). Catalysed by methylenetetrahydrofolate dehydrogenase (NADP+) / methenyltetrahydrofolate cyclohydrolase: KI794_01570.
(4) 10-Formyltetrahydrofolate <=> Tetrahydrofolate. Reaction R00943. No gene is listed for this step.

## Methionine degradation (module M00035, partly present)
(1) L-Methionine => S-Adenosyl-L-methionine. Orthophosphate + Diphosphate + S-Adenosyl-L-methionine <=> ATP + L-Methionine + H2O (R00177, EC 2.5.1.6). Catalysed by S-adenosylmethionine synthetase: metK (KI794_06950).
(2) S-Adenosyl-L-methionine => S-Adenosyl-L-homocysteine. Reaction R04858. No gene is listed for this step.
(3) S-Adenosyl-L-homocysteine => L-Homocysteine. S-Adenosyl-L-homocysteine + H2O <=> Adenosine + L-Homocysteine (R00192, EC 3.13.2.1). Catalysed by adenosylhomocysteinase: KI794_09725, KI794_09730.
(4) L-Serine + L-Homocysteine => L-Cystathionine. Reaction R01290. No gene is listed for this step.

## Further reactions
* Tetrahydrofolate <=> 5,10-Methylenetetrahydrofolate. [Protein]-S8-aminomethyldihydrolipoyllysine + Tetrahydrofolate <=> Dihydrolipoylprotein + 5,10-Methylenetetrahydrofolate + Ammonia (R04125, EC 2.1.2.10). Catalysed by glycine cleavage system T protein (aminomethyltransferase): gcvT (KI794_04880).
* 5,10-Methylenetetrahydrofolate <=> Dihydrofolate. dUMP + 5,10-Methylenetetrahydrofolate <=> Dihydrofolate + dTMP (R02101, EC 2.1.1.45). Catalysed by thymidylate synthase: KI794_11010.
* Dihydrofolate <=> Tetrahydrofolate. Tetrahydrofolate + NAD+ <=> Dihydrofolate + NADH + H+ (R00936, EC 1.5.1.3). Catalysed by dihydrofolate reductase: KI794_11005; dihydrofolate reductase (trimethoprim resistance protein): dfrA1 (KI794_14565).
* Dihydrofolate <=> Tetrahydrofolate. Tetrahydrofolate + NADP+ <=> Dihydrofolate + NADPH + H+ (R00939, EC 1.5.1.3). Catalysed by dihydrofolate reductase: KI794_11005; dihydrofolate reductase (trimethoprim resistance protein): dfrA1.
* 5,10-Methylenetetrahydrofolate => 5-Methyltetrahydrofolate. 5-Methyltetrahydrofolate + NAD+ <=> 5,10-Methylenetetrahydrofolate + NADH + H+ (R07168, EC 1.5.1.54). Catalysed by methylenetetrahydrofolate reductase (NADH): KI794_10885.
* 5,10-Methenyltetrahydrofolate => Folinic acid. Folinic acid <=> 5,10-Methenyltetrahydrofolate + H2O (R02300, EC 2.1.2.10). Catalysed by glycine cleavage system T protein (aminomethyltransferase): gcvT.
* 5,10-Methenyltetrahydrofolate => Tetrahydrofolate. 5'-Phosphoribosylglycinamide + 5,10-Methenyltetrahydrofolate + H2O <=> 5'-Phosphoribosyl-N-formylglycinamide + Tetrahydrofolate (R04326, EC 2.1.2.2). Catalysed by phosphoribosylglycinamide formyltransferase 1: KI794_05400.
* 10-Formyltetrahydrofolate => Tetrahydrofolate. 10-Formyltetrahydrofolate + H2O <=> Formate + Tetrahydrofolate (R00944, EC 3.5.1.10). Catalysed by formyltetrahydrofolate deformylase: purU (KI794_01560).
* 10-Formyltetrahydrofolate <=> Tetrahydrofolate. 10-Formyltetrahydrofolate + 5'-Phosphoribosylglycinamide <=> Tetrahydrofolate + 5'-Phosphoribosyl-N-formylglycinamide (R04325, EC 2.1.2.2). Catalysed by phosphoribosylglycinamide formyltransferase 1: KI794_05400.
* 10-Formyltetrahydrofolate <=> Tetrahydrofolate. 10-Formyltetrahydrofolate + 1-(5'-Phosphoribosyl)-5-amino-4-imidazolecarboxamide <=> Tetrahydrofolate + 1-(5'-Phosphoribosyl)-5-formamido-4-imidazolecarboxamide (R04560, EC 2.1.2.3). Catalysed by phosphoribosylaminoimidazolecarboxamide formyltransferase / IMP cyclohydrolase: purH (KI794_05405).
* Folate => Tetrahydrofolate. Tetrahydrofolate + 2 NAD+ <=> Folate + 2 NADH + 2 H+ (R00937, EC 1.5.1.3). Catalysed by dihydrofolate reductase: KI794_11005; dihydrofolate reductase (trimethoprim resistance protein): dfrA1.
* Folate => Tetrahydrofolate. Tetrahydrofolate + 2 NADP+ <=> Folate + 2 NADPH + 2 H+ (R00940, EC 1.5.1.3). Catalysed by dihydrofolate reductase: KI794_11005; dihydrofolate reductase (trimethoprim resistance protein): dfrA1.
* Folate <=> Dihydrofolate. Dihydrofolate + NAD+ <=> Folate + NADH + H+ (R02235, EC 1.5.1.3). Catalysed by dihydrofolate reductase: KI794_11005; dihydrofolate reductase (trimethoprim resistance protein): dfrA1.
* Folate <=> Dihydrofolate. Dihydrofolate + NADP+ <=> Folate + NADPH + H+ (R02236, EC 1.5.1.3). Catalysed by dihydrofolate reductase: KI794_11005; dihydrofolate reductase (trimethoprim resistance protein): dfrA1.

## Other genes on the map
* gcvP (KI794_04875): aminomethyl-transferring glycine dehydrogenase [K00281; EC 1.4.4.2]
* lpdA (KI794_08155): dihydrolipoyl dehydrogenase [K00382; EC 1.8.1.4]
* gcvH (KI794_04885): glycine cleavage system protein GcvH [K02437]

## Modules complete in this genome
* Glycine cleavage system (M00621)
